Transport, Outer Membrane in Halanaerobium hydrogeniformans
Subsystem of EMBL GEMs Halanaerobium hydrogeniformans, a genome-scale metabolic model of Halanaerobium hydrogeniformans. It holds 8 reactions and 1 gene.
The model file names no subsystems; reactions are grouped by the subsystem or pathway that their identifiers have in BiGG, VMH, KEGG or MetaCyc, so a group may be only a fragment of its pathway.

1. 1,3-propanediol transporter via diffusion (extracellular to periplasm)
   1,3-Propanediol [extracellular space] <=> 1,3-Propanediol [periplasm]

2. Fe-enterobactin transport via ton system (extracellular)
   Fe-enterobactin [extracellular space] + H+ [periplasm] => H+ [cytosol] + Fe-enterobactin [periplasm]

3. Guanine transport via diffusion (extracellular to periplasm)
   Guanine [extracellular space] <=> Guanine [periplasm]
   Genes: WP_013404743.1

4. 4-hydroxyphenylacetate transport via diffusion (extracellular to periplasm)
   4-Hydroxyphenylacetate [extracellular space] <=> 4-Hydroxyphenylacetate [periplasm]

5. KDO(2)-lipid IV A transport via vector (periplasm to extracellular)
   KDO(2)-lipid IV(A) [periplasm] => KDO(2)-lipid IV(A) [extracellular space]

6. Oxalate:Formate antiporter (extracellular to periplasm)
   Oxalate [extracellular space] <=> Oxalate [periplasm]
   Genes: WP_013404743.1

7. Salmochelin S4 Fe III transport via ton system extracellular
   H+ [periplasm] + Salmochelin-S4-Fe-III [extracellular space] => H+ [cytosol] + Salmochelin-S4-Fe-III [periplasm]

8. Toluene  outer membrane porin transport
   Toluene [extracellular space] <=> Toluene [periplasm]
   Genes: WP_013404743.1